MapMan bin: Cell wall organisation > cell wall proteins > expansin activities > alpha-class expansin
Species: Zoysia japonica ssp. nagirizaki
Database: MapMan bin assignment (PLAZA 5.0)
Identifier: 21.4.2.1
Parent bin: Cell wall organisation > cell wall proteins > expansin activities

Genes assigned to this bin (44):
Zjn_sc00015.1.g08090.1.sm.mk, Zjn_sc00043.1.g02790.1.sm.mkhc, Zjn_sc00003.1.g11980.1.sm.mk, Zjn_sc00042.1.g01840.1.am.mk, Zjn_sc00008.1.g00530.1.sm.mk, Zjn_sc00002.1.g14040.1.am.mk, Zjn_sc00004.1.g08240.1.sm.mkhc, Zjn_sc00063.1.g03430.1.am.mk, Zjn_sc00022.1.g01480.1.sm.mk, Zjn_sc00002.1.g14050.1.sm.mk, Zjn_sc00184.1.g00010.1.am.mk, Zjn_sc00047.1.g01210.1.sm.mk, Zjn_sc00014.1.g08790.1.am.mk, Zjn_sc00138.1.g00650.1.am.mk, Zjn_sc00108.1.g00460.1.sm.mk, Zjn_sc02892.1.g00010.1.am.mk, Zjn_sc00013.1.g08700.1.am.mk, Zjn_sc00020.1.g06670.1.am.mk, Zjn_sc00060.1.g01580.1.am.mk, Zjn_sc00102.1.g01200.1.sm.mk, Zjn_sc00012.1.g07220.1.sm.mk, Zjn_sc00005.1.g08720.1.am.mk, Zjn_sc00007.1.g04960.1.am.mk, Zjn_sc00016.1.g01050.1.sm.mk, Zjn_sc00005.1.g08740.1.am.mk,
Zjn_sc00108.1.g00470.1.am.mk, Zjn_sc00009.1.g08130.1.am.mk, Zjn_sc00047.1.g01200.1.am.mk, Zjn_sc00020.1.g06650.1.am.mk, Zjn_sc00020.1.g06690.1.am.mk, Zjn_sc00020.1.g06660.1.am.mk, Zjn_sc00108.1.g00560.1.sm.mk, Zjn_sc01093.1.g00010.1.am.mk, Zjn_sc00040.1.g03690.1.sm.mk, Zjn_sc00138.1.g00540.1.sm.mk, Zjn_sc00108.1.g00480.1.sm.mk, Zjn_sc00008.1.g05100.1.am.mk, Zjn_sc00005.1.g08690.1.am.mk, Zjn_sc00026.1.g02550.1.sm.mk, Zjn_sc00002.1.g14060.1.am.mk, Zjn_sc00102.1.g01190.1.sm.mk, Zjn_sc00005.1.g08730.1.sm.mk, Zjn_sc00069.1.g01460.1.am.mk, Zjn_sc00003.1.g12000.1.sm.mk
